# Pentose phosphate pathway - Xiphias gladius (swordfish)
KEGG pathway xgl00030
Organism: Xiphias gladius (swordfish) (Eukaryotes > Animals > Fishes > other Teleostei)
Derived from the reference map by orthology, which does not show that the pathway is active here.
Class: Metabolism > Carbohydrate metabolism

[Pentose phosphate pathway (Pentose phosphate cycle) (module M00004, complete in this genome)]
(1) beta-D-Glucose 6-phosphate => D-Glucono-1,5-lactone 6-phosphate. beta-D-Glucose 6-phosphate + NADP+ <=> D-Glucono-1,5-lactone 6-phosphate + NADPH + H+ (R02736, EC 1.1.1.363, 1.1.1.49). Catalysed by glucose-6-phosphate 1-dehydrogenase: 120803343, g6pd (120804215); hexose-6-phosphate dehydrogenase: h6pd (120807414). Alternatively: beta-D-Glucose 6-phosphate + NAD+ <=> D-Glucono-1,5-lactone 6-phosphate + NADH + H+ (R10907, EC 1.1.1.363). Catalysed by glucose-6-phosphate 1-dehydrogenase: 120803343, g6pd.
(2) D-Glucono-1,5-lactone 6-phosphate => 6-Phospho-D-gluconate. D-Glucono-1,5-lactone 6-phosphate + H2O <=> 6-Phospho-D-gluconate (R02035, EC 3.1.1.31). Catalysed by 6-phosphogluconolactonase: pgls (120807142); hexose-6-phosphate dehydrogenase: h6pd.
(3) 6-Phospho-D-gluconate => D-Ribulose 5-phosphate. 6-Phospho-D-gluconate + NADP+ <=> D-Ribulose 5-phosphate + CO2 + NADPH + H+ (R01528, EC 1.1.1.44). Catalysed by 6-phosphogluconate dehydrogenase: pgd (120803684). Alternatively: 6-Phospho-D-gluconate + NAD+ <=> D-Ribulose 5-phosphate + CO2 + NADH + H+ (R10221, EC 1.1.1.343). Catalysed by 6-phosphogluconate dehydrogenase: pgd.
(4) D-Ribulose 5-phosphate <=> D-Xylulose 5-phosphate (R01529, EC 5.1.3.1). Catalysed by ribulose-phosphate 3-epimerase: rpe (120801088).
(5) From the product of step 3: D-Ribulose 5-phosphate <=> D-Ribose 5-phosphate. D-Ribose 5-phosphate <=> D-Ribulose 5-phosphate (R01056, EC 5.3.1.6). Catalysed by ribose 5-phosphate isomerase A: rpia (120795938).
(6) D-Ribose 5-phosphate + D-Xylulose 5-phosphate <=> Sedoheptulose 7-phosphate + D-Glyceraldehyde 3-phosphate. Sedoheptulose 7-phosphate + D-Glyceraldehyde 3-phosphate <=> D-Ribose 5-phosphate + D-Xylulose 5-phosphate (R01641, EC 2.2.1.1). Catalysed by transketolase: tkta (120783035), tktb (120803460), 120803987.
(7) Sedoheptulose 7-phosphate + D-Glyceraldehyde 3-phosphate <=> D-Erythrose 4-phosphate + D-Fructose 6-phosphate (R08575, EC 2.2.1.2). Catalysed by transaldolase: taldo1 (120795738).
(8) D-Erythrose 4-phosphate + D-Xylulose 5-phosphate <=> D-Fructose 6-phosphate + D-Glyceraldehyde 3-phosphate. D-Fructose 6-phosphate + D-Glyceraldehyde 3-phosphate <=> D-Erythrose 4-phosphate + D-Xylulose 5-phosphate (R01067, EC 2.2.1.1). Catalysed by transketolase: tkta, tktb, 120803987.
(9) D-Fructose 6-phosphate <=> alpha-D-Glucose 6-phosphate. alpha-D-Glucose 6-phosphate <=> D-Fructose 6-phosphate (R13199, EC 5.3.1.9). Catalysed by glucose-6-phosphate isomerase: gpia (120792727), gpib (120796098).
(10) alpha-D-Glucose 6-phosphate <=> beta-D-Glucose 6-phosphate (R02739, EC 5.3.1.9). Catalysed by glucose-6-phosphate isomerase: gpia, gpib.

[Further reactions]
* D-Fructose 6-phosphate => D-Fructose 1,6-bisphosphate. ATP + D-Fructose 6-phosphate <=> ADP + D-Fructose 1,6-bisphosphate (R00756, EC 2.7.1.11). Catalysed by 6-phosphofructokinase 1: pfkmb (120783293), pfkpa (120789664), 120798827, pfkla (120801128), pfkma (120803764).
* D-Fructose 1,6-bisphosphate <=> D-Glyceraldehyde 3-phosphate. D-Fructose 1,6-bisphosphate <=> Glycerone phosphate + D-Glyceraldehyde 3-phosphate (R01068, EC 4.1.2.13). Catalysed by fructose-bisphosphate aldolase, class I: aldob (120784986), aldoca (120791955), aldoab (120794892), aldocb (120802339).
* D-Ribose 5-phosphate <=> 5-Phospho-alpha-D-ribose 1-diphosphate. ATP + D-Ribose 5-phosphate <=> AMP + 5-Phospho-alpha-D-ribose 1-diphosphate (R01049, EC 2.7.6.1). Catalysed by ribose-phosphate pyrophosphokinase: prps1b (120785130), 120798290.
* D-Fructose 1,6-bisphosphate => D-Fructose 6-phosphate. D-Fructose 1,6-bisphosphate + H2O <=> D-Fructose 6-phosphate + Orthophosphate (R00762, EC 3.1.3.11). Catalysed by fructose-1,6-bisphosphatase I: 120804708, fbp2 (120805339), fbp1b (120806119).
* alpha-D-Glucose 6-phosphate <=> beta-D-Fructose 6-phosphate (R02740, EC 5.3.1.9). Catalysed by glucose-6-phosphate isomerase: gpia, gpib.
* D-Gluconic acid => 6-Phospho-D-gluconate. ATP + D-Gluconic acid <=> ADP + 6-Phospho-D-gluconate (R01737, EC 2.7.1.12). Catalysed by gluconokinase: 120804678.
* D-Glycerate => 2-Phospho-D-glycerate. D-Glycerate + ATP <=> 2-Phospho-D-glycerate + ADP (R08572, EC 2.7.1.165). Catalysed by glycerate 2-kinase: glyctk (120807123).
* D-Glucono-1,5-lactone => D-Gluconic acid. D-Glucono-1,5-lactone + H2O <=> D-Gluconic acid (R01519, EC 3.1.1.17). Catalysed by gluconolactonase: rgn (120787438).
* D-Ribose <=> D-Ribose 5-phosphate. ATP + D-Ribose <=> ADP + D-Ribose 5-phosphate (R01051, EC 2.7.1.15). Catalysed by ribokinase: rbks (120795045).
* alpha-D-Ribose 1-phosphate <=> D-Ribose 5-phosphate (R01057, EC 5.4.2.2, 5.4.2.7). Catalysed by phosphoglucomutase: pgm1 (120790986), 120799143; phosphoglucomutase / phosphopentomutase: pgm2 (120800866).
* Sedoheptulose => Sedoheptulose 7-phosphate. ATP + Sedoheptulose <=> ADP + Sedoheptulose 7-phosphate (R01844, EC 2.7.1.14). Catalysed by sedoheptulokinase: shpk (120802101).
* 2-Deoxy-D-ribose 1-phosphate <=> 2-Deoxy-D-ribose 5-phosphate (R02749, EC 5.4.2.7). Catalysed by phosphoglucomutase / phosphopentomutase: pgm2.
* 2-Deoxy-D-ribose 5-phosphate <=> D-Glyceraldehyde 3-phosphate. 2-Deoxy-D-ribose 5-phosphate <=> D-Glyceraldehyde 3-phosphate + Acetaldehyde (R01066, EC 4.1.2.4). Catalysed by deoxyribose-phosphate aldolase: dera (120804206).
* Deoxyribose <=> 2-Deoxy-D-ribose 5-phosphate. 2-Deoxy-D-ribose 5-phosphate + ADP <=> Deoxyribose + ATP (R02750, EC 2.7.1.15). Catalysed by ribokinase: rbks.

[Modules complete in this genome]
* Pentose phosphate pathway (Pentose phosphate cycle) (M00004)
* PRPP biosynthesis, ribose-5P => PRPP (M00005)
* Pentose phosphate pathway, oxidative phase, glucose-6P => ribulose-5P (M00006)
* Pentose phosphate pathway, non-oxidative phase, fructose-6P => ribose-5P (M00007)
